Organism: Mycolicibacterium helvum. Proteins placed by automatic annotation (unreviewed entries).

Member: glycine hydroxymethyltransferase (EC 2.1.2.1). Genes: glyA (MHEL_10230, A0A7I7T1G7), glyA2 (MHEL_37910, A0A7I7T8Y8)
  (6R)-5,10-methylene-5,6,7,8-tetrahydrofolate + glycine + H2O = (6S)-5,6,7,8-tetrahydrofolate + L-serine [RHEA:15481]
Member: methenyltetrahydrofolate cyclohydrolase (EC 3.5.4.9); methylenetetrahydrofolate dehydrogenase (NADP(+)) (EC 1.5.1.5). Genes: folD (MHEL_35040, A0A7I7T9U9)
  (6R)-5,10-methenyltetrahydrofolate + H2O = (6R)-10-formyltetrahydrofolate + H(+) [RHEA:23700]
  (6R)-5,10-methylene-5,6,7,8-tetrahydrofolate + NADP(+) = (6R)-5,10-methenyltetrahydrofolate + NADPH [RHEA:22812]

Pathway: tetrahydrofolate interconversion (one-carbon metabolism) in Mycolicibacterium helvum.
